L-tyrosine biosynthesis III

Organism: Tarenaya hassleriana
Source: SpiderflowerCyc enzyme list, placed on PMN pathways by enzyme name (computationally predicted pathway/genome database)

Identifier: PWY-6120
Pathway class: L-tyrosine Biosynthesis
Expected taxonomic range: Embryophyta; Fungi; Bacteria
References: PMID 12354106, 4206476, 4379953, 15171683, 2590341

Summary (from the reference record of this pathway):
General Background The three aromatic amino acids, L-tryptophan, L-tyrosine, and L-phenylalanine, derived from the common precursor chorismate, are constituents of proteins, and precursors of many plant secondary metabolites. Two steps are required for conversion of prephenate to L-tyrosine: a dehydrogenation/decarboxylation and a transamination. Two possible routes for this conversion are known. In the route described in tyrosine biosynthesis I the decarboxylation occurs first, resulting in the intermediate 4-hydroxyphenylpyruvate, followed by a transamination to L-tyrosine. In the second route, described here, transamination occurs first, resulting in formation of L-arogenate, which is subsequently decarboxylated to L-tyrosine. While the first route has been confirmed in many microorganisms, including E.coli and yeast, some other bacteria, including cyanobacteria, as well as many plants, employ the arogenate route [PMID 4206476, 3298985]. The two routes have been reported to co-exist in many microorganisms. In addition, the 4-hydroxyphenylpyruvate route cannot be completely ruled out for plants based on these facts: 1) early studies detected prephenate dehydrogenase activity in mung bean shoots [PMID 4379953]. 2) the Arabidopsis arogenate dehydrogenase TyrAAT2 presents a weak prephenate dehydrogenase activity [PMID 12354106], even though the high Km for prephenate and low specific activity of prephenate dehydrogenase reaction indicates the reaction is unlikely physiologically significant. Two types of arogenate dehydrogenase are known, that utilze either NADP+ or NAD+. These two types are described by the pathways tyrosine biosynthesis II and tyrosine biosynthesis III, respectively. About This Pathway The two key reactions in this pathway are catalyzed by the enzymes prephenate aminotransferase and arogenate dehydrogenase, respectively. Arogenate is the branch-point and the immediate precursor for the synthesis of both tyrosine and phenylalanine. Arogenate dehydrogenase is the key enzyme channeling arogenate towards tyrosine synthesis. Its activity is strongly feedback inhibited by tyrosine. The Arabidopsis arogenate dehydrogenase [PMID 12354106], as well as the enzyme from the cyanobacterium Synechocystis sp. PCC 6803 [PMID 15171683], are strictly NADP-dependent (see tyrosine biosynthesis II). The enzymes from maize and the actinobacterium Actinoplanes missouriensis [PMID 2590341] are strictly NAD-dependent.

Reaction steps:
1. chorismate => prephenate (EC 5.4.99.5; CHORISMATEMUT-RXN)
   enzyme: chorismate mutase, encoded by LOC104822026, LOC104823898, LOC104824958, LOC104805492
2. prephenate + L-aspartate <=> L-arogenate + oxaloacetate (EC 2.6.1.78; PREPHENATE-ASP-TRANSAMINE-RXN)
   no enzyme is linked to this step in the database
3. prephenate + L-glutamate <=> L-arogenate + 2-oxoglutarate (EC 2.6.1.79; PREPHENATE-TRANSAMINE-RXN)
   no enzyme is linked to this step in the database
   follows step 1
4. L-arogenate + NAD+ => L-tyrosine + CO2 + NADH (EC 1.3.1.43; CYCLOHEXADIENYL-DEHYDROGENASE-RXN)
   enzyme: arogenate dehydrogenase, encoded by LOC104812465, LOC104815295, LOC104824345, LOC104826560, LOC104808204
   follows step 2

Genes (9): LOC104822026, LOC104823898, LOC104824958, LOC104805492, LOC104812465, LOC104815295, LOC104824345, LOC104826560, LOC104808204
